Organism: Quercus lobata
Source: MapMan bin assignment (PLAZA 5.0)

Genes assigned to this bin (1):
- LOC115972360 (leucoanthocyanidin dioxygenase-like)

MapMan bin: Secondary metabolism > phenolics > flavonoid biosynthesis > anthocyanidins > anthocyanidin synthase
Identifier: 9.2.2.10.2
Parent bin: Secondary metabolism > phenolics > flavonoid biosynthesis > anthocyanidins
